One subsystem of EMBL GEMs Halomonas boliviensis LC1, a genome-scale metabolic model of Halomonas boliviensis LC1: 50 reactions and 35 genes.
The model file names no subsystems; reactions are grouped by the subsystem or pathway that their identifiers have in BiGG, VMH, KEGG or MetaCyc, so a group may be only a fragment of its pathway.

1. Calcium / sodium antiporter (1:1)
   Calcium [cytosol] + Sodium [periplasm] <=> Sodium [cytosol] + Calcium [periplasm]
   Genes: WP_007114375.1

2. Chloride transport out via proton antiport (2:1) (periplasm)
   H+ [cytosol] + 2 Chloride [periplasm] => 2 Chloride [cytosol] + H+ [periplasm]
   Genes: WP_007112204.1

3. Iron (II) transport via ABC system (periplasm)
   ATP [cytosol] + H2O [cytosol] + Fe2+ [periplasm] => ADP [cytosol] + Fe2+ [cytosol] + H+ [cytosol] + Phosphate [cytosol]
   Genes: WP_007111134.1 or WP_007114650.1

4. Iron (+2) transport in via permease (no H+)
   Fe2+ [periplasm] => Fe2+ [cytosol]
   Genes: WP_040481088.1

5. Iron (III) transport via ABC system (periplasm to cytoplasm), EC 3.6.3.30
   ATP [cytosol] + H2O [cytosol] + Fe3+ [periplasm] => ADP [cytosol] + Fe3+ [cytosol] + H+ [cytosol] + Phosphate [cytosol]
   Genes: WP_007113905.1 and WP_007113906.1 and WP_007113907.1

6. Iron transport from ferric-dicitrate via ABC system (periplasm)
   ATP [cytosol] + H2O [cytosol] + Fe(III)dicitrate [periplasm] => ADP [cytosol] + 2 Citrate [cytosol] + Fe3+ [cytosol] + H+ [cytosol] + Phosphate [cytosol]
   Genes: WP_007111364.1 and WP_007111379.1 and WP_007112444.1

7. Fe-enterobactin transport via ABC system (periplasm), EC 3.6.3.34
   ATP [cytosol] + H2O [cytosol] + Fe-enterobactin [periplasm] => ADP [cytosol] + Fe-enterobactin [cytosol] + H+ [cytosol] + Phosphate [cytosol]

8. Fe-enterobactin reduction (Fe(III)-unloading)
   2 Fe-enterobactin + Reduced FMN => 2 Enterochelin + 2 Fe2+ + FMN + 2 H+  (cytosol)

9. Enterochelin transport (secretion periplasm)
   Enterochelin [periplasm] + H+ [periplasm] => H+ [cytosol] + Enterochelin [extracellular space]
   Genes: WP_040479085.1

10. Ferroxamine transport via ABC system (periplasm)
   ATP [cytosol] + H2O [cytosol] + Ferroxamine [periplasm] => ADP [cytosol] + Ferroxamine [cytosol] + H+ [cytosol] + Phosphate [cytosol]
   Genes: (WP_007111364.1 and WP_007111379.1 and WP_007112444.1) or (WP_007111364.1 and WP_007111379.1 and WP_040479759.1) or (WP_007111364.1 and WP_007111379.1 and WP_083825732.1)

11. Ferroxamine reductase
   FADH2 + 2 Ferroxamine => FAD + 2 Fe2+ + 2 Ferroxamine minus Fe(3) + 2 H+  (cytosol)
   Genes: WP_007111363.1

12. Ferroxamine (minus Fe3) secretion (to periplasm)
   Ferroxamine minus Fe(3) [cytosol] + H+ [periplasm] => H+ [cytosol] + Ferroxamine minus Fe(3) [periplasm]

13. Ferroxamine (minus Fe3) secretion (to extracellular)
   Ferroxamine minus Fe(3) [periplasm] + H+ [periplasm] => H+ [cytosol] + Ferroxamine minus Fe(3) [extracellular space]

14. Ferroxamine reductase
   2 Ferroxamine + Reduced FMN => 2 Fe2+ + 2 Ferroxamine minus Fe(3) + FMN + 2 H+  (cytosol)
   Genes: WP_007111363.1

15. Ferroxamine reductase
   2 Ferroxamine + Reduced riboflavin => 2 Fe2+ + 2 Ferroxamine minus Fe(3) + 2 H+ + Riboflavin  (cytosol)
   Genes: WP_007111363.1

16. Mercury (Hg+2) ABC transporter (periplasm)
   ATP [cytosol] + H2O [cytosol] + Hg2+ [cytosol] => ADP [cytosol] + H+ [cytosol] + Phosphate [cytosol] + Hg2+ [periplasm]
   Genes: WP_040480861.1

17. Magnesium (Mg+2) ABC transporter (ubtake, periplasm), EC 3.6.3.2
   ATP [cytosol] + H2O [cytosol] + Magnesium [periplasm] => ADP [cytosol] + H+ [cytosol] + Magnesium [cytosol] + Phosphate [cytosol]
   Genes: WP_007112224.1

18. Molybdate transport via ABC system (periplasm), EC 3.6.3.29
   ATP [cytosol] + H2O [cytosol] + Molybdate [periplasm] => ADP [cytosol] + H+ [cytosol] + Molybdate [cytosol] + Phosphate [cytosol]
   Genes: (WP_007113256.1 and WP_007113257.1 and WP_007113258.1) or (WP_007113255.1 and WP_007113256.1 and WP_007113257.1 and WP_007113258.1)

19. Sodium transport out via proton antiport (cytoplasm to periplasm)
   Sodium [cytosol] + H+ [periplasm] => H+ [cytosol] + Sodium [periplasm]
   Genes: WP_007113200.1 or WP_007114291.1

20. Ammonia reversible transport (periplasm)
   Ammonium [periplasm] <=> Ammonium [cytosol]
   Genes: none (spontaneous)

21. O2 transport via diffusion (periplasm)
   O2 [periplasm] <=> O2 [cytosol]
   Genes: none (spontaneous)

22. Phosphate transport via ABC system (uptake, periplasm), EC 3.6.3.27
   ATP [cytosol] + H2O [cytosol] + Phosphate [periplasm] => ADP [cytosol] + H+ [cytosol] + 2 Phosphate [cytosol]
   Genes: WP_007112288.1 and WP_007112289.1 and WP_007112290.1 and WP_040479713.1

23. Salmochelin S4 Fe III transport via ABC system periplasm
   ATP [cytosol] + H2O [cytosol] + Salmochelin-S4-Fe-III [periplasm] => ADP [cytosol] + H+ [cytosol] + Phosphate [cytosol] + Salmochelin-S4-Fe-III [cytosol]

24. Salmochelin S4 Fe III reduction Fe III unloading
   Reduced FMN + 2 Salmochelin-S4-Fe-III => 2 Fe2+ + FMN + 2 H+ + 2 Salmochelin-S4  (cytosol)

25. Salmochelin S4 Fe III reduction Fe III unloading
   Reduced riboflavin + 2 Salmochelin-S4-Fe-III => 2 Fe2+ + 2 H+ + Riboflavin + 2 Salmochelin-S4  (cytosol)

26. Salmochelin S4 transport secretion periplasm
   H+ [periplasm] + Salmochelin-S4 [periplasm] => H+ [cytosol] + Salmochelin-S4 [extracellular space]

27. Sulfate transport in via proton symport (periplasm to cytoplasm)
   H+ [periplasm] + Sulfate [periplasm] => H+ [cytosol] + Sulfate [cytosol]
   Genes: WP_007113750.1

28. Sulfate transport via ABC system (periplasm), EC 3.6.3.25
   ATP [cytosol] + H2O [cytosol] + Sulfate [periplasm] => ADP [cytosol] + H+ [cytosol] + Phosphate [cytosol] + Sulfate [cytosol]
   Genes: (WP_007113256.1 and WP_007113257.1 and WP_007113258.1) or (WP_007113255.1 and WP_007113256.1 and WP_007113257.1 and WP_007113258.1)

29. Thiosulfate transport via ABC system (periplasm), EC 3.6.3.25
   ATP [cytosol] + H2O [cytosol] + Thiosulfate [periplasm] => ADP [cytosol] + H+ [cytosol] + Phosphate [cytosol] + Thiosulfate [cytosol]
   Genes: (WP_007113256.1 and WP_007113257.1 and WP_007113258.1) or (WP_007113255.1 and WP_007113256.1 and WP_007113257.1 and WP_007113258.1)

30. Cadmium (Cd+2) ABC transporter (periplasm), EC 3.6.3.46
   ATP [cytosol] + Cadmium [cytosol] + H2O [cytosol] => ADP [cytosol] + H+ [cytosol] + Phosphate [cytosol] + Cadmium [periplasm]
   Genes: WP_040480861.1

31. Cadmium (+2) transport in via permease (no H+)
   Cadmium [periplasm] => Cadmium [cytosol]
   Genes: WP_040481088.1

32. Cadmium (Cd+2) transport out via proton antiport (periplasm)
   Cadmium [cytosol] + H+ [periplasm] => H+ [cytosol] + Cadmium [periplasm]
   Genes: WP_007113178.1

33. Cobalt (Co+2) ABC transporter (periplasm)
   ATP [cytosol] + Co2+ [cytosol] + H2O [cytosol] => ADP [cytosol] + H+ [cytosol] + Phosphate [cytosol] + Co2+ [periplasm]
   Genes: WP_040480861.1

34. Cobalt transport in via permease (no H+)
   Co2+ [periplasm] => Co2+ [cytosol]
   Genes: WP_040481088.1

35. Cobalt (Co+2) transport out via proton antiport (periplasm)
   Co2+ [cytosol] + H+ [periplasm] => H+ [cytosol] + Co2+ [periplasm]
   Genes: WP_007113178.1

36. Copper (Cu+2) ABC transporter (periplasm), EC 3.6.3.4
   ATP [cytosol] + Cu2+ [cytosol] + H2O [cytosol] => ADP [cytosol] + H+ [cytosol] + Phosphate [cytosol] + Cu2+ [periplasm]
   Genes: WP_040480861.1

37. Copper transport in via permease (no H+)
   Cu2+ [periplasm] => Cu2+ [cytosol]
   Genes: WP_040481088.1

38. Potassium transport in via proton symport (periplasm)
   H+ [periplasm] + Potassium [periplasm] => H+ [cytosol] + Potassium [cytosol]
   Genes: WP_007111614.1 or (WP_007111614.1 and WP_007111615.1)

39. Potassium transport out via proton antiport (periplasm)
   Potassium [cytosol] + H+ [periplasm] => H+ [cytosol] + Potassium [periplasm]
   Genes: WP_007113200.1

40. Manganese (Mn+2) transport out via proton antiport (periplasm)
   Mn2+ [cytosol] + H+ [periplasm] => H+ [cytosol] + Mn2+ [periplasm]
   Genes: WP_007113178.1

41. Manganese transport in via permease (no H+)
   Mn2+ [periplasm] => Mn2+ [cytosol]
   Genes: WP_040481088.1

42. Nickle (Ni+2) ABC transporter (periplasm), EC 3.6.3.24
   ATP [cytosol] + H2O [cytosol] + Nickel [cytosol] => ADP [cytosol] + H+ [cytosol] + Phosphate [cytosol] + Nickel [periplasm]
   Genes: WP_040480861.1

43. Nickel transport via ABC system (uptake, periplasm), EC 3.6.3.24
   ATP [cytosol] + H2O [cytosol] + Nickel [periplasm] => ADP [cytosol] + H+ [cytosol] + Nickel [cytosol] + Phosphate [cytosol]

44. Nickle (Ni+2) transport out via proton antiport (periplasm)
   Nickel [cytosol] + H+ [periplasm] => H+ [cytosol] + Nickel [periplasm]
   Genes: WP_007113178.1

45. Nitrite transport in via proton symport, reversible (periplasm)
   H+ [periplasm] + Nitrite [periplasm] <=> H+ [cytosol] + Nitrite [cytosol]
   Genes: WP_007114146.1

46. Nitrate transport in via nitrite antiport (periplasm)
   Nitrite [cytosol] + Nitrate [periplasm] => Nitrate [cytosol] + Nitrite [periplasm]
   Genes: WP_007114146.1

47. Zinc (Zn+2) ABC transporter, efflux (periplasm), EC 3.6.3.5
   ATP [cytosol] + H2O [cytosol] + Zinc [cytosol] => ADP [cytosol] + H+ [cytosol] + Phosphate [cytosol] + Zinc [periplasm]
   Genes: WP_040480861.1

48. Zinc transport in via permease (no H+)
   Zinc [periplasm] => Zinc [cytosol]
   Genes: WP_040481088.1

49. Zinc (Zn+2) transport out via proton antiport (periplasm)
   Zinc [cytosol] + H+ [periplasm] => H+ [cytosol] + Zinc [periplasm]
   Genes: WP_007113178.1

50. Zinc (Zn+2) transport via ABC system (periplasm), EC 3.6.3.5
   ATP [cytosol] + H2O [cytosol] + Zinc [periplasm] => ADP [cytosol] + H+ [cytosol] + Phosphate [cytosol] + Zinc [cytosol]
   Genes: WP_007112514.1 and WP_007112515.1 and WP_007112516.1

Subsystem: Inorganic Ion Transport and Metabolism